Organism: Sediminibacillus halophilus. Proteins placed by automatic annotation (unreviewed entries).

Sub-pathway: D-fructose 6-phosphate from N-acetylneuraminate
Step 5 of 5: glucosamine-6-phosphate deaminase (EC 3.5.99.6). Genes: nagB (SAMN05216244_1940, A0A1G9RDG8)
  alpha-D-glucosamine 6-phosphate + H2O = beta-D-fructose 6-phosphate + NH4(+) [RHEA:12172]

Pathway: N-acetylneuraminate degradation (amino-sugar metabolism) in Sediminibacillus halophilus.
